L-serine biosynthesis in Nitrosomonas halophila

Class: Amino-acid biosynthesis. Proteins placed by automatic annotation (unreviewed entries).

Sub-pathway: L-serine from 3-phospho-D-glycerate
Step 1 of 3: phosphoglycerate dehydrogenase (EC 1.1.1.95); 2-oxoglutarate reductase (EC 1.1.1.399). Genes: SAMN05421881_100727 (A0A1H3E5N0)
  (2R)-3-phosphoglycerate + NAD(+) = 3-phosphooxypyruvate + NADH + H(+) [RHEA:12641]
  (R)-2-hydroxyglutarate + NAD(+) = 2-oxoglutarate + NADH + H(+) [RHEA:49612]
Step 2 of 3: phosphoserine transaminase (EC 2.6.1.52). Genes: serC (SAMN05421881_100726, A0A1H3E5K7)
  O-phospho-L-serine + 2-oxoglutarate = 3-phosphooxypyruvate + L-glutamate [RHEA:14329]
  4-(phosphooxy)-L-threonine + 2-oxoglutarate = (R)-3-hydroxy-2-oxo-4-phosphooxybutanoate + L-glutamate [RHEA:16573]

Not placed at a step:
Member: diguanylate cyclase (EC 2.7.7.65). Genes: SAMN05421881_102322 (A0A1H3I2M6)
  2 GTP = 3',3'-c-di-GMP + 2 diphosphate [RHEA:24898]
